Pathway: Pantothenate and CoA biosynthesis - Flavobacterium bizetiae
KEGG pathway fbi00770
Organism: Flavobacterium bizetiae (Prokaryotes > Bacteria > Bacteroidota > Flavobacterium)
Derived from the reference map by orthology, which does not show that the pathway is active here.
Class: Metabolism > Metabolism of cofactors and vitamins

## Pantothenate biosynthesis, valine/L-aspartate => pantothenate (module M00119, complete in this genome)
1. L-Valine <=> 3-Methyl-2-oxobutanoic acid. L-Valine + 2-Oxoglutarate <=> 3-Methyl-2-oxobutanoic acid + L-Glutamate (R01214, EC 2.6.1.42). Catalysed by branched-chain amino acid aminotransferase: L0669_00810, L0669_21730.
2. 3-Methyl-2-oxobutanoic acid => 2-Dehydropantoate. 5,10-Methylenetetrahydrofolate + 3-Methyl-2-oxobutanoic acid + H2O <=> Tetrahydrofolate + 2-Dehydropantoate (R01226, EC 2.1.2.11). Catalysed by 3-methyl-2-oxobutanoate hydroxymethyltransferase: panB (L0669_21365).
3. 2-Dehydropantoate <=> (R)-Pantoate. (R)-Pantoate + NADP+ <=> 2-Dehydropantoate + NADPH + H+ (R02472, EC 1.1.1.169). Catalysed by 2-dehydropantoate 2-reductase: L0669_20090.
4. New starting compound: L-Aspartate => beta-Alanine. L-Aspartate <=> beta-Alanine + CO2 (R00489, EC 4.1.1.11). Catalysed by aspartate 1-decarboxylase: L0669_04260.
5. (R)-Pantoate + beta-Alanine => Pantothenate. ATP + (R)-Pantoate + beta-Alanine <=> AMP + Diphosphate + Pantothenate (R02473, EC 6.3.2.1). Catalysed by pantoate--beta-alanine ligase: panC (L0669_04255).

## Coenzyme A biosynthesis, pantothenate => CoA (module M00120, complete in this genome)
1. Pantothenate => D-4'-Phosphopantothenate. ATP + Pantothenate <=> ADP + D-4'-Phosphopantothenate (R03018, EC 2.7.1.33). Catalysed by type III pantothenate kinase: L0669_07270.
2. D-4'-Phosphopantothenate => (R)-4'-Phosphopantothenoyl-L-cysteine. CTP + D-4'-Phosphopantothenate + L-Cysteine <=> CMP + Diphosphate + (R)-4'-Phosphopantothenoyl-L-cysteine (R04231, EC 6.3.2.5). Catalysed by phosphopantothenoylcysteine decarboxylase / phosphopantothenate---cysteine ligase: coaBC (L0669_14025).
3. (R)-4'-Phosphopantothenoyl-L-cysteine => Pantetheine 4'-phosphate. (R)-4'-Phosphopantothenoyl-L-cysteine <=> Pantetheine 4'-phosphate + CO2 (R03269, EC 4.1.1.36). Catalysed by phosphopantothenoylcysteine decarboxylase / phosphopantothenate---cysteine ligase: coaBC.
4. Pantetheine 4'-phosphate <=> Dephospho-CoA. ATP + Pantetheine 4'-phosphate <=> Diphosphate + Dephospho-CoA (R03035, EC 2.7.7.3). Catalysed by pantetheine-phosphate adenylyltransferase: coaD (L0669_13595).
5. Dephospho-CoA => CoA. ATP + Dephospho-CoA <=> ADP + CoA (R00130, EC 2.7.1.24). Catalysed by dephospho-CoA kinase: coaE (L0669_14050).

## Further reactions
3-Aminopropanal => beta-Alanine. 3-Aminopropanal + NAD+ + H2O <=> beta-Alanine + NADH + H+ (R00904, EC 1.2.1.3). Catalysed by aldehyde dehydrogenase (NAD+): L0669_08445, L0669_21380.
Acyl-carrier protein => Pantetheine 4'-phosphate + Apo-[acyl-carrier protein]. Acyl-carrier protein + H2O <=> Pantetheine 4'-phosphate + Apo-[acyl-carrier protein] (R01623, EC 3.1.4.14). Catalysed by acyl carrier protein phosphodiesterase: L0669_19980.
Pyruvate => (S)-2-Acetolactate. (S)-2-Acetolactate + CO2 <=> 2 Pyruvate (R00226, EC 2.2.1.6). Catalysed by acetolactate synthase I/II/III large subunit: ilvB (L0669_16535); acetolactate synthase I/III small subunit: ilvN (L0669_16540).
(S)-2-Acetolactate => (R)-2,3-Dihydroxy-3-methylbutanoate. (R)-2,3-Dihydroxy-3-methylbutanoate + NADP+ <=> (S)-2-Acetolactate + NADPH + H+ (R04439, EC 1.1.1.86). Catalysed by ketol-acid reductoisomerase: ilvC (L0669_16545).
(R)-2,3-Dihydroxy-3-methylbutanoate => 3-Methyl-2-oxobutanoic acid. (R)-2,3-Dihydroxy-3-methylbutanoate <=> 3-Methyl-2-oxobutanoic acid + H2O (R04441, EC 4.2.1.9). Catalysed by dihydroxy-acid dehydratase: ilvD (L0669_16530).
Pantetheine => Pantetheine 4'-phosphate. ATP + Pantetheine <=> ADP + Pantetheine 4'-phosphate (R02971, EC 2.7.1.33). Catalysed by type III pantothenate kinase: L0669_07270.
N-((R)-Pantothenoyl)-L-cysteine => (R)-4'-Phosphopantothenoyl-L-cysteine. ATP + N-((R)-Pantothenoyl)-L-cysteine <=> ADP + (R)-4'-Phosphopantothenoyl-L-cysteine (R04391, EC 2.7.1.33). Catalysed by type III pantothenate kinase: L0669_07270.

## Modules complete in this genome
Valine/isoleucine biosynthesis, pyruvate => valine / 2-oxobutanoate => isoleucine (M00019)
Pantothenate biosynthesis, valine/L-aspartate => pantothenate (M00119)
Coenzyme A biosynthesis, pantothenate => CoA (M00120)
